Clostridium sporogenes NCIMB 10696
==================================

Carbohydrate-active enzymes of this genome, by CAZy family (locus or protein name [GenBank protein]).
Taxonomy ID: 1509
Lineage: cellular organisms; Bacteria; Bacillati; Bacillota; Clostridia; Eubacteriales; Clostridiaceae; Clostridium
Glycoside Hydrolases (GH) in 26 proteins; GlycosylTransferases (GT) in 34 proteins; Polysaccharide Lyases (PL) in 1 proteins; Carbohydrate Esterases (CE) in 6 proteins; Carbohydrate-Binding Modules (CBM) in 11 proteins

GH1 (1): CLSPO_c11990 (AbgA) [AKC61919.1]
GH4 (4): CLSPO_c03170 [AKC61047.1]; CLSPO_c03060 (MalH) [AKC61036.1]; CLSPO_c34860 (LicH) [AKC64176.1]; CLSPO_c16470 (fragment) [AKC62367.1]
GH13 (2): CLSPO_c19950 (TreA) [AKC62715.1]; CLSPO_c16580 [AKC62378.1]
GH18 (2): CLSPO_c29080 (Chia2) [AKC63628.1]; CLSPO_c07630 [AKC61484.1]
GH18+CBM12 (1): CLSPO_c10710 (ChiD) [AKC61791.1]
GH18+CBM5+CBM5 (1): CLSPO_c10930 (Chia1) [AKC61813.1]
GH23 (2): CLSPO_c31020 [AKC63821.1]; CLSPO_c33960 [AKC64087.1]
GH25 (1): CLSPO_c24320 (LyC) [AKC63152.1]
GH30 (1): CLSPO_c11970 [AKC61917.1]
GH39 (1): CLSPO_c28570 [AKC63577.1]
GH73 (2): CLSPO_c17750 [AKC62495.1]; CLSPO_c32070 (Gtab1) [AKC63925.1]
GH113 (1): CLSPO_c13160 [AKC62036.1]
GH170 (2): CLSPO_c13730 [AKC62093.1]; CLSPO_c34800 [AKC64170.1]
GHnc (2): CLSPO_c14350 [AKC62155.1]; CLSPO_c32050 [AKC63923.1]
GT1 (1): CLSPO_c20580 [AKC62778.1]
GT2 (9): CLSPO_c28030 [AKC63523.1]; CLSPO_c31960 [AKC63914.1]; CLSPO_c13140 [AKC62034.1]; CLSPO_c03290 [AKC61059.1]; CLSPO_c10640 [AKC61784.1]; CLSPO_c26320 [AKC63352.1]; CLSPO_c26880 [AKC63408.1]; CLSPO_c32250 [AKC63943.1]; CLSPO_c18070 [AKC62527.1]
GT4 (8): CLSPO_c17110 [AKC62431.1]; CLSPO_c01340 [AKC60871.1]; CLSPO_c32000 [AKC63918.1]; CLSPO_c27650 [AKC63485.1]; CLSPO_c37700 [AKC64439.1]; CLSPO_c31950 [AKC63913.1]; CLSPO_c31920 [AKC63910.1]; CLSPO_c01390 [AKC60876.1]
GT4+GT2 (2): CLSPO_c28010 [AKC63521.1]; CLSPO_c10680 [AKC61788.1]
GT26 (2): CLSPO_c27560 (TarA) [AKC63476.1]; CLSPO_c31880 (TagA) [AKC63906.1]
GT28 (2): CLSPO_c01520 (UgtP) [AKC60889.1]; CLSPO_c28340 (MurG) [AKC63554.1]
GT51 (1): CLSPO_c31770 (Pbpa1) [AKC63895.1]
GT84+GH189+GH94 (1): CLSPO_c34580 (NdvB) [AKC64148.1]
GT119 (3): CLSPO_c14910 (FtsW) [AKC62211.1]; CLSPO_c30870 (SpovE) [AKC63806.1]; CLSPO_c35400 [AKC64230.1]
GT121 (2): CLSPO_c31930 [AKC63911.1]; CLSPO_c31970 [AKC63915.1]
GTnc (1): CLSPO_c27790 (PseG) [AKC63499.1]
PL12 (1): CLSPO_c27570 [AKC63477.1]
CE4 (5): CLSPO_c28510 [AKC63571.1]; CLSPO_c31860 [AKC63904.1]; CLSPO_c28760 [AKC63596.1]; CLSPO_c03830 (Xyn11A) [AKC61113.1]; CLSPO_c32630 [AKC63976.1]
CE9 (1): CLSPO_c29100 (NagA) [AKC63630.1]
CBM5 (1): CLSPO_c21090 (fragment) [AKC62829.1]
CBM12 (1): CLSPO_c19600 [AKC62680.1]
CBM20 (1): CLSPO_c12140 (fragment) [AKC61934.1]
CBM50 (3): CLSPO_c14170 [AKC62137.1]; CLSPO_c17600 (SafA) [AKC62480.1]; CLSPO_c01430 [AKC60880.1]
CBM50+CBM50 (1): CLSPO_c13440 [AKC62064.1]
CBM50+CBM50+CBM50 (1): CLSPO_c23460 [AKC63066.1]
CBM50+CBM50+GH18 (1): CLSPO_c12280 [AKC61948.1]